# Glyoxylate and dicarboxylate metabolism - Trichormus variabilis
KEGG pathway ava00630
Organism: Trichormus variabilis (Prokaryotes > Bacteria > Cyanobacteriota > Trichormus)
Projected from a reference pathway through KEGG orthologs, so not all of it need apply to this organism.
Class: Metabolism > Carbohydrate metabolism

## Photorespiration (module M00532, partly present)
1) D-Ribulose 1,5-bisphosphate => 2-Phosphoglycolate + 3-Phospho-D-glycerate. D-Ribulose 1,5-bisphosphate + Oxygen <=> 3-Phospho-D-glycerate + 2-Phosphoglycolate (R03140, EC 4.1.1.39). Catalysed by ribulose-bisphosphate carboxylase large chain: Ava_3907; ribulose-bisphosphate carboxylase small chain: Ava_3905.
2) 2-Phosphoglycolate => Glycolate. 2-Phosphoglycolate + H2O <=> Glycolate + Orthophosphate (R01334, EC 3.1.3.18). Catalysed by phosphoglycolate phosphatase: Ava_4333, Ava_1504, Ava_2228.
3) Glycolate + Oxygen <=> Glyoxylate + Hydrogen peroxide (R00475, EC 1.1.3.15). Catalysed by glycolate dehydrogenase FAD-linked subunit: Ava_2520; glycolate dehydrogenase FAD-binding subunit: Ava_4556; glycolate dehydrogenase iron-sulfur subunit: Ava_4555.
4) Hydrogen peroxide => Oxygen. Reaction R00009. No gene is listed for this step.
5) From the product of step 3: Glyoxylate + L-Glutamate => 2-Oxoglutarate + Glycine. Glycine + 2-Oxoglutarate <=> Glyoxylate + L-Glutamate (R00372, EC 2.6.1.44). Catalysed by alanine-glyoxylate transaminase / serine-glyoxylate transaminase / serine-pyruvate transaminase: Ava_5058.
Alternative to step 5: Glyoxylate => Glycine. L-Alanine + Glyoxylate <=> Pyruvate + Glycine (R00369, EC 2.6.1.44). Catalysed by alanine-glyoxylate transaminase / serine-glyoxylate transaminase / serine-pyruvate transaminase: Ava_5058.
6) Glycine => L-Serine. 5,10-Methylenetetrahydrofolate + Glycine + H2O <=> Tetrahydrofolate + L-Serine (R00945, EC 2.1.2.1). Catalysed by glycine hydroxymethyltransferase: Ava_2076.
7) L-Serine + Glyoxylate <=> Hydroxypyruvate + Glycine (R00588, EC 2.6.1.45). Catalysed by alanine-glyoxylate transaminase / serine-glyoxylate transaminase / serine-pyruvate transaminase: Ava_5058.
8) Hydroxypyruvate => D-Glycerate. Reaction R01388 or R01392. No gene is listed for this step.
9) D-Glycerate => 3-Phospho-D-glycerate. ATP + D-Glycerate <=> ADP + 3-Phospho-D-glycerate (R01514, EC 2.7.1.31). Catalysed by D-glycerate 3-kinase: Ava_1031.
10) From the product of step 7: Glycine => Ammonia. Glycine + Tetrahydrofolate + NAD+ <=> 5,10-Methylenetetrahydrofolate + Ammonia + CO2 + NADH + H+ (R01221, EC 1.4.1.27). Catalysed by glycine cleavage system P protein (glycine dehydrogenase): Ava_2762; dihydrolipoyl dehydrogenase: Ava_1927; glycine cleavage system T protein (aminomethyltransferase): Ava_2760; glycine cleavage system H protein: Ava_2761.

## Glyoxylate cycle (module M00012, partly present)
1) Acetyl-CoA + Oxaloacetate <=> Citrate. Citrate + CoA <=> Acetyl-CoA + H2O + Oxaloacetate (R00351, EC 2.3.3.1, 2.3.3.5). Catalysed by citrate synthase: Ava_2713.
2) Citrate <=> cis-Aconitate. Citrate <=> cis-Aconitate + H2O (R01325, EC 4.2.1.3). Catalysed by aconitate hydratase 2 / 2-methylisocitrate dehydratase: Ava_0569.
3) cis-Aconitate <=> Isocitrate. Isocitrate <=> cis-Aconitate + H2O (R01900, EC 4.2.1.3). Catalysed by aconitate hydratase 2 / 2-methylisocitrate dehydratase: Ava_0569.
4) Isocitrate => Glyoxylate. Reaction R00479. No gene is listed for this step.
5) Acetyl-CoA + Glyoxylate => (S)-Malate. Reaction R00472 or R00473 then R10612. No gene is listed for this step.
6) (S)-Malate <=> Oxaloacetate. (S)-Malate + NAD+ <=> Oxaloacetate + NADH + H+ (R00342, EC 1.1.1.37). Catalysed by malate dehydrogenase: Ava_1273.

## Further reactions
Glycolate => Glyoxylate. Glycolate + Acceptor <=> Glyoxylate + Reduced acceptor (R00476, EC 1.1.99.14). Catalysed by glycolate dehydrogenase FAD-linked subunit: Ava_2520; glycolate dehydrogenase FAD-binding subunit: Ava_4556; glycolate dehydrogenase iron-sulfur subunit: Ava_4555.
L-Glutamate => L-Glutamine. ATP + L-Glutamate + Ammonia <=> ADP + Orthophosphate + L-Glutamine (R00253, EC 6.3.1.2). Catalysed by glutamine synthetase: Ava_0147.
L-Glutamine + 2-Oxoglutarate => L-Glutamate. 2 L-Glutamate + 2 Oxidized ferredoxin <=> L-Glutamine + 2-Oxoglutarate + 2 Reduced ferredoxin + 2 H+ (R00021, EC 1.4.7.1). Catalysed by glutamate synthase (ferredoxin): Ava_1294.
Acetate => Acetyl-CoA. ATP + Acetate + CoA <=> AMP + Diphosphate + Acetyl-CoA (R00235, EC 6.2.1.1). Catalysed by acetyl-CoA synthetase: Ava_1206.
4-Hydroxy-2-oxoglutarate <=> Pyruvate + Glyoxylate (R00470, EC 4.1.3.42). Catalysed by 2-dehydro-3-deoxyphosphogluconate aldolase / (4S)-4-hydroxy-2-oxoglutarate aldolase: Ava_2448.
N-Formylderivatives => Formate. 10-Formyltetrahydrofolate + H2O <=> Formate + Tetrahydrofolate (R00944, EC 3.5.1.10). Catalysed by formyltetrahydrofolate deformylase: Ava_4234.

## Modules complete in this genome
Glycine cleavage system (M00621)
